Organism: Heliophilum fasciatum. Proteins placed by automatic annotation (unreviewed entries).

Sub-pathway: alpha-ribazole from 5,6-dimethylbenzimidazole
Step 1 of 2: nicotinate-nucleotide--dimethylbenzimidazole phosphoribosyltransferase (EC 2.4.2.21). Genes: cobT (EDD73_10528, A0A4R2RUQ7)
  5,6-dimethylbenzimidazole + nicotinate beta-D-ribonucleotide = alpha-ribazole 5'-phosphate + nicotinate + H(+) [RHEA:11196]

Pathway: alpha-ribazole biosynthesis (nucleoside biosynthesis) in Heliophilum fasciatum.
